Organism: Oryza alta
Source: MapMan bin assignment (PLAZA 5.0)

Genes assigned to this bin (38):
GWHGAZTO030560, GWHGAZTO046064, GWHGAZTO030561, GWHGAZTO071463, GWHGAZTO019801, GWHGAZTO030717, GWHGAZTO078942, GWHGAZTO080212, GWHGAZTO054118, GWHGAZTO094245, GWHGAZTO033558, GWHGAZTO078940, GWHGAZTO029256, GWHGAZTO058112, GWHGAZTO082571, GWHGAZTO080362, GWHGAZTO068014, GWHGAZTO029249, GWHGAZTO005777, GWHGAZTO080367, GWHGAZTO080216, GWHGAZTO071461, GWHGAZTO032080, GWHGAZTO047582, GWHGAZTO016264,
GWHGAZTO082572, GWHGAZTO046063, GWHGAZTO030720, GWHGAZTO019653, GWHGAZTO019802, GWHGAZTO019799, GWHGAZTO071322, GWHGAZTO040406, GWHGAZTO080213, GWHGAZTO030559, GWHGAZTO033557, GWHGAZTO068015, GWHGAZTO016263

MapMan bin: Solute transport > carrier-mediated transport > OPT family > iron chelator transporter (YSL)
Identifier: 24.2.10.1
Parent bin: Solute transport > carrier-mediated transport > OPT family
